Methylglyoxal degradation in Sandarakinorhabdus cyanobacteriorum

Class: Secondary metabolite metabolism. Proteins placed by automatic annotation (unreviewed entries).

Sub-pathway: (R)-lactate from methylglyoxal
Step 2 of 2: hydroxyacylglutathione hydrolase (EC 3.1.2.6). Genes: gloB (CHU93_11065, A0A255YF06)
  an S-(2-hydroxyacyl)glutathione + H2O = a 2-hydroxy carboxylate + glutathione + H(+) [RHEA:21864]
